Butanoate metabolism - Halomonas qinghailakensis
KEGG pathway hqn00650
Organism: Halomonas qinghailakensis (Prokaryotes > Bacteria > other Gammaproteobacteria > Halomonas)
Derived from the reference map by orthology, which does not show that the pathway is active here.
Only part of this genome's gene assignments is listed here.
Class: Metabolism > Carbohydrate metabolism

[Reactions]
* (S)-3-Hydroxy-3-methylglutaryl-CoA => Acetoacetate + Acetyl-CoA. (S)-3-Hydroxy-3-methylglutaryl-CoA <=> Acetyl-CoA + Acetoacetate (R01360, EC 4.1.3.4). Catalysed by hydroxymethylglutaryl-CoA lyase: M0220_08780.
* Acetoacetate <=> (R)-3-Hydroxybutanoate. (R)-3-Hydroxybutanoate + NAD+ <=> Acetoacetate + NADH + H+ (R01361, EC 1.1.1.30). Catalysed by 3-hydroxybutyrate dehydrogenase: M0220_16170.
* 4-Aminobutanoate <=> Succinate semialdehyde. 4-Aminobutanoate + 2-Oxoglutarate <=> Succinate semialdehyde + L-Glutamate (R01648, EC 2.6.1.19). Catalysed by 4-aminobutyrate aminotransferase / (S)-3-amino-2-methylpropionate transaminase / 5-aminovalerate transaminase: gabT (M0220_04245), gabT (M0220_10505).
* Succinate <=> Fumarate. Quinone + Succinate <=> Hydroquinone + Fumarate (R02164, EC 1.3.5.1). Catalysed by succinate dehydrogenase flavoprotein subunit: sdhA (M0220_02785); succinate dehydrogenase cytochrome b subunit: sdhC (M0220_02795); succinate dehydrogenase membrane anchor subunit: sdhD (M0220_02790).
* Pyruvate => (S)-2-Acetolactate. (S)-2-Acetolactate + CO2 <=> 2 Pyruvate (R00226, EC 2.2.1.6). Catalysed by acetolactate synthase I/II/III large subunit: M0220_08770; acetolactate synthase I/III small subunit: ilvN (M0220_05345).
* (R)-Acetoin <=> (R,R)-Butane-2,3-diol. (R,R)-Butane-2,3-diol + NAD+ <=> (R)-Acetoin + NADH + H+ (R02946, EC 1.1.1.4). Catalysed by meso-butanediol dehydrogenase / (S,S)-butanediol dehydrogenase / diacetyl reductase: M0220_09980.
* Diacetyl => (R)-Acetoin. (R)-Acetoin + NAD+ <=> Diacetyl + NADH + H+ (R02855, EC 1.1.1.303). Catalysed by meso-butanediol dehydrogenase / (S,S)-butanediol dehydrogenase / diacetyl reductase: M0220_09980.
* Diacetyl => (S)-Acetoin. Diacetyl + NADH + H+ <=> (S)-Acetoin + NAD+ (R09078, EC 1.1.1.304). Catalysed by meso-butanediol dehydrogenase / (S,S)-butanediol dehydrogenase / diacetyl reductase: M0220_09980.
* (S)-Acetoin <=> (S,S)-Butane-2,3-diol. (S,S)-Butane-2,3-diol + NAD+ <=> (S)-Acetoin + NADH + H+ (R03707, EC 1.1.1.76). Catalysed by meso-butanediol dehydrogenase / (S,S)-butanediol dehydrogenase / diacetyl reductase: M0220_09980.
* Crotonoyl-CoA <=> (S)-3-Hydroxybutanoyl-CoA. (S)-3-Hydroxybutanoyl-CoA <=> Crotonoyl-CoA + H2O (R03026, EC 4.2.1.150, 4.2.1.17). Catalysed by enoyl-CoA hydratase: M0220_09685; short-chain-enoyl-CoA hydratase: M0220_03040; 3-hydroxyacyl-CoA dehydrogenase / enoyl-CoA hydratase / 3-hydroxybutyryl-CoA epimerase / enoyl-CoA isomerase: fadB (M0220_01320).
* (S)-3-Hydroxybutanoyl-CoA <=> Acetoacetyl-CoA. (S)-3-Hydroxybutanoyl-CoA + NAD+ <=> Acetoacetyl-CoA + NADH + H+ (R01975, EC 1.1.1.35). Catalysed by 3-hydroxyacyl-CoA dehydrogenase / enoyl-CoA hydratase / 3-hydroxybutyryl-CoA epimerase / enoyl-CoA isomerase: fadB.
* (S)-3-Hydroxybutanoyl-CoA <=> (R)-3-Hydroxybutanoyl-CoA (R03276, EC 5.1.2.3). Catalysed by 3-hydroxyacyl-CoA dehydrogenase / enoyl-CoA hydratase / 3-hydroxybutyryl-CoA epimerase / enoyl-CoA isomerase: fadB.
* meso-2,3-Butanediol <=> (R)-Acetoin. meso-2,3-Butanediol + NAD+ <=> (R)-Acetoin + NADH + H+ (R10505, EC 1.1.1.-). Catalysed by meso-butanediol dehydrogenase / (S,S)-butanediol dehydrogenase / diacetyl reductase: M0220_09980.
